Pathway: Tryptophan metabolism - Klebsiella pneumoniae subsp. pneumoniae KPNIH30
KEGG pathway kpw00380
Organism: Klebsiella pneumoniae subsp. pneumoniae KPNIH30 (Prokaryotes > Bacteria > Enterobacteria > Klebsiella)
Projected from a reference pathway through KEGG orthologs, so not all of it need apply to this organism.
Class: Metabolism > Amino acid metabolism

Reactions:
* 3-Hydroxyanthranilate => Cinnavalininate. 2 3-Hydroxyanthranilate + 4 Oxygen <=> Cinnavalininate + 2 Superoxide + 2 Hydrogen peroxide + 2 H+ (R02670, EC 1.11.1.21, 1.11.1.6). Catalysed by catalase: katE (KPNIH30_11145); catalase-peroxidase: KPNIH30_14290.
* Indolepyruvate => Indole-3-acetaldehyde. Indolepyruvate <=> Indole-3-acetaldehyde + CO2 (R01974, EC 4.1.1.74). Catalysed by indolepyruvate decarboxylase: KPNIH30_19245.
* 2-Oxoadipate => Glutaryl-CoA. 2-Oxoadipate + CoA + NAD+ <=> Glutaryl-CoA + CO2 + NADH + H+ (R01933, EC 1.2.1.-). Catalysed by dihydrolipoyl dehydrogenase: KPNIH30_04455; 2-oxoglutarate dehydrogenase E2 component (dihydrolipoamide succinyltransferase): KPNIH30_08075.
* Crotonoyl-CoA => (S)-3-Hydroxybutanoyl-CoA. (S)-3-Hydroxybutanoyl-CoA <=> Crotonoyl-CoA + H2O (R03026, EC 4.2.1.17). Catalysed by enoyl-CoA hydratase: KPNIH30_12340; 3-hydroxyacyl-CoA dehydrogenase / enoyl-CoA hydratase / 3-hydroxybutyryl-CoA epimerase: fadJ (KPNIH30_19150); 3-hydroxyacyl-CoA dehydrogenase / enoyl-CoA hydratase / 3-hydroxybutyryl-CoA epimerase / enoyl-CoA isomerase: fadB (KPNIH30_01010).
* (S)-3-Hydroxybutanoyl-CoA => Acetoacetyl-CoA. (S)-3-Hydroxybutanoyl-CoA + NAD+ <=> Acetoacetyl-CoA + NADH + H+ (R01975, EC 1.1.1.35). Catalysed by 3-hydroxyacyl-CoA dehydrogenase / enoyl-CoA hydratase / 3-hydroxybutyryl-CoA epimerase: fadJ; 3-hydroxyacyl-CoA dehydrogenase / enoyl-CoA hydratase / 3-hydroxybutyryl-CoA epimerase / enoyl-CoA isomerase: fadB.
* Acetoacetyl-CoA => Acetyl-CoA. 2 Acetyl-CoA <=> CoA + Acetoacetyl-CoA (R00238, EC 2.3.1.9). Catalysed by acetyl-CoA C-acetyltransferase: KPNIH30_13580, KPNIH30_15450, KPNIH30_21805.

Compounds on the reference map, across all species:
Acetyl-CoA; L-Tryptophan; Anthranilate; 2-Oxoadipate; L-Kynurenine; Indolepyruvate; Acetoacetyl-CoA; Tryptamine; Indole; Glutaryl-CoA; 3-Hydroxyanthranilate; Indole-3-acetaldehyde; 5-Hydroxy-L-tryptophan; Serotonin; Crotonoyl-CoA; Indole-3-acetate; Indole-3-ethanol; N-Acetylserotonin; 7,8-Dihydroxykynurenate; (S)-3-Hydroxybutanoyl-CoA; 7,8-Dihydro-7,8-dihydroxykynurenate; 4-(2-Aminophenyl)-2,4-dioxobutanoate; Melatonin; 4-Hydroxy-2-quinolinecarboxylic acid; 2-Aminophenol; 2-Aminophenoxazin-3-one; N-Acetylisatin; 2-Aminomuconate; N-Acetylindoxyl; Xanthurenic acid; (Indol-3-yl)acetamide; L-Formylkynurenine; 2,3-Dihydroxyindole; Indole-3-acetaldehyde oxime; 3-Indoleacetonitrile; 3-Hydroxy-L-kynurenine; (Indol-3-yl)glycolaldehyde; gamma-Oxalocrotonate; 2-Formylaminobenzaldehyde; Quinolinate; 2-Aminomuconate semialdehyde; 2-Amino-3-carboxymuconate semialdehyde; 5-Hydroxyindoleacetaldehyde; 5-Hydroxyindoleacetate; 3-Hydroxykynurenamine; 4,8-Dihydroxyquinoline; 5-Hydroxykynurenamine; 4,6-Dihydroxyquinoline; Cinnavalininate; 5-(3'-Carboxy-3'-oxopropenyl)-4,6-dihydroxypicolinate; Formyl-N-acetyl-5-methoxykynurenamine; 6-Hydroxymelatonin; 3-Methylindolepyruvate; 4-(2-Amino-3-hydroxyphenyl)-2,4-dioxobutanoate; 5-Hydroxyindolepyruvate; Formyl-5-hydroxykynurenamine; 5-Hydroxy-N-formylkynurenine; 5-Hydroxykynurenine; 4-(2-Amino-5-hydroxyphenyl)-2,4-dioxobutanoate; Formylanthranilate; 5-(2'-Formylethyl)-4,6-dihydroxypicolinate; 5-(2'-Carboxyethyl)-4,6-dihydroxypicolinate; 5-(3'-Carboxy-3'-oxopropyl)-4,6-dihydroxypicolinate; Indoxyl; 5-Methoxytryptamine; 5-Methoxyindoleacetate; 6-Hydroxykynurenate; 8-Methoxykynurenate; 3-Methoxyanthranilate; 5-Hydroxyindoleacetylglycine; 3-Methyldioxyindole; 2-Formaminobenzoylacetate; Glucobrassicin; N-Methylserotonin; N-Methyltryptamine; Skatole; Picolinic acid; Indolylmethylthiohydroximate; Indolylmethyl-desulfoglucosinolate; S-(Indolylmethylthiohydroximoyl)-L-cysteine; N-Hydroxyl-tryptamine; (R)-(Indol-3-yl)lactate; 2-Oxoindole-3-acetate

Related pathways:
* Glycolysis / Gluconeogenesis; Benzoate degradation; Phenylalanine, tyrosine and tryptophan biosynthesis; Aminobenzoate degradation; Nicotinate and nicotinamide metabolism
